# Zbed4
Organism: Mus musculus (translated from human by orthology)
Evidence: text mining, prediction, high-throughput screens or automatic expansion of pathway diagrams; not curated as such by hand
Identifier: Q80WQ9
Protein name: Zinc finger BED domain-containing protein 4

Text-mined or predicted regulation:
Transcription factors without a cited paper, each regulates transcription of Zbed4: E2f4 [ARACNe-GTEx, PAZAR, DoRothEA confidence D]; Egr1, Fos, Foxa1, Hnf4a, Mitf, Stat1, Tfap2c [PAZAR, DoRothEA confidence D]